A KEGG organism pathway
Organism: Enterobacter pseudoroggenkampii (Prokaryotes > Bacteria > Enterobacteria > Enterobacter)
Genes are placed on KEGG's reference pathway by orthology. The organism may not use every step.

Reaction sequence 1:
(1) Sulfate <=> Adenylyl sulfate. ATP + Sulfate <=> Diphosphate + Adenylyl sulfate (R00529, EC 2.7.7.4). Catalysed by sulfate adenylyltransferase subunit 1: cysN (QVH39_18535); sulfate adenylyltransferase subunit 2: cysD (QVH39_18540).
(2) Adenylyl sulfate => 3'-Phosphoadenylyl sulfate. ATP + Adenylyl sulfate <=> ADP + 3'-Phosphoadenylyl sulfate (R00509, EC 2.7.1.25). Catalysed by adenylylsulfate kinase: cysC (QVH39_18530).
(3) 3'-Phosphoadenylyl sulfate => Sulfite. Thioredoxin + 3'-Phosphoadenylyl sulfate <=> Thioredoxin disulfide + Sulfite + Adenosine 3',5'-bisphosphate (R02021, EC 1.8.4.8). Catalysed by phosphoadenosine phosphosulfate reductase: cysH (QVH39_18555).
(4) Sulfite <=> Hydrogen sulfide. Hydrogen sulfide + 3 NADP+ + 3 H2O <=> Sulfite + 3 NADPH + 3 H+ (R00858, EC 1.8.1.2). Catalysed by sulfite reductase (NADPH) flavoprotein alpha-component: cysJ (QVH39_18565); sulfite reductase (NADPH) hemoprotein beta-component: cysI (QVH39_18560).

Reaction sequence 2:
(1) L-Serine => O-Acetyl-L-serine. L-Serine + Acetyl-CoA <=> O-Acetyl-L-serine + CoA (R00586, EC 2.3.1.30). Catalysed by serine O-acetyltransferase: cysE (QVH39_00625).
(2) O-Acetyl-L-serine + Hydrogen sulfide => L-Cysteine. O-Acetyl-L-serine + Hydrogen sulfide <=> L-Cysteine + Acetate (R00897, EC 2.5.1.47). Catalysed by cysteine synthase: cysK (QVH39_16705), QVH39_04925.

Further reactions:
* 3'-Phosphoadenylyl sulfate => Adenylyl sulfate. 3'-Phosphoadenylyl sulfate + H2O <=> Adenylyl sulfate + Orthophosphate (R00508, EC 3.1.3.7). Catalysed by 3'(2'), 5'-bisphosphate nucleotidase: cysQ (QVH39_02260).
* O-Succinyl-L-homoserine + Hydrogen sulfide => Succinate + L-Homocysteine. O-Succinyl-L-homoserine + Hydrogen sulfide <=> L-Homocysteine + Succinate (R01288, EC 2.5.1.48). Catalysed by cystathionine gamma-synthase: metB (QVH39_22630).
* Hydrogen sulfide => Polysulfide. n Hydrogen sulfide + n Quinone <=> Polysulfide + n Hydroquinone (R10152, EC 1.8.5.4). Catalysed by sulfide:quinone oxidoreductase: QVH39_17170.
* Dimethyl sulfoxide => Dimethyl sulfide. Dimethyl sulfide + Menaquinone + H2O <=> Dimethyl sulfoxide + Menaquinol (R09501, EC 1.8.5.3). Catalysed by anaerobic dimethyl sulfoxide reductase subunit A: dmsA (QVH39_07440); anaerobic dimethyl sulfoxide reductase subunit B: dmsB (QVH39_07445); anaerobic dimethyl sulfoxide reductase subunit C: QVH39_07450.
* Thiosulfate => Sulfite. Thiosulfate + Cyanide ion <=> Sulfite + Thiocyanate (R01931, EC 2.8.1.1). Catalysed by thiosulfate/3-mercaptopyruvate sulfurtransferase: sseA (QVH39_17305); thiosulfate sulfurtransferase: glpE (QVH39_21640).
* L-Homoserine => O-Succinyl-L-homoserine. Succinyl-CoA + L-Homoserine <=> CoA + O-Succinyl-L-homoserine (R01777, EC 2.3.1.46). Catalysed by homoserine O-succinyltransferase/O-acetyltransferase: metA (QVH39_01160).
* Taurine => Sulfite. Taurine + 2-Oxoglutarate + Oxygen <=> Sulfite + Aminoacetaldehyde + Succinate + CO2 (R05320, EC 1.14.11.17). Catalysed by taurine dioxygenase: tauD (QVH39_04520).
* Alkanesulfonate => Sulfite. Alkanesulfonate + Reduced FMN + Oxygen <=> Aldehyde + FMN + Sulfite + H2O (R07210, EC 1.14.14.5). Catalysed by FMN reductase: ssuE (QVH39_07635); alkanesulfonate monooxygenase: ssuD (QVH39_07625).
* Methanesulfonic acid => Sulfite. Methanesulfonic acid + Reduced FMN + Oxygen <=> FMN + Sulfite + H2O + Formaldehyde (R10206, EC 1.14.14.34, 1.14.14.5). Catalysed by FMN reductase: ssuE; alkanesulfonate monooxygenase: ssuD.

Other genes on the map:
* QVH39_16750: sulfate ABC transporter substrate-binding protein [K02048]
* QVH39_22730: sulfate ABC transporter substrate-binding protein [K23163]
* cysT (QVH39_16745): sulfate/thiosulfate ABC transporter permease CysT [K02046]
* cysW (QVH39_16740): sulfate/thiosulfate ABC transporter permease CysW [K02047]
* cysA (QVH39_16735): sulfate/thiosulfate ABC transporter ATP-binding protein CysA [K02045; EC 7.3.2.3]
* tauA (QVH39_04505): taurine ABC transporter substrate-binding protein [K15551]
* tauC (QVH39_04515): taurine ABC transporter permease TauC [K15552]
* tauB (QVH39_04510): taurine ABC transporter ATP-binding subunit [K10831; EC 7.6.2.7]
* QVH39_07630: sulfonate ABC transporter substrate-binding protein [K15553]
* ssuC (QVH39_07620): aliphatic sulfonate ABC transporter permease SsuC [K15554]
* ssuB (QVH39_07615): aliphatic sulfonates ABC transporter ATP-binding protein [K15555; EC 7.6.2.14]

The pathway described above: Sulfur metabolism - Enterobacter pseudoroggenkampii
KEGG pathway epu00920
Class: Metabolism > Energy metabolism

Modules complete in this genome:
* Cysteine biosynthesis, serine => cysteine (M00021)
* Assimilatory sulfate reduction, sulfate => H2S (M00176)
